Tetrahydrofolate interconversion in Acinetobacter kookii

Class: One-carbon metabolism. Proteins placed by automatic annotation (unreviewed entries).

Member: glycine hydroxymethyltransferase (EC 2.1.2.1). Genes: glyA (SAMN05421732_1036, A0A1G6IH02)
  (6R)-5,10-methylene-5,6,7,8-tetrahydrofolate + glycine + H2O = (6S)-5,6,7,8-tetrahydrofolate + L-serine [RHEA:15481]
Member: methylenetetrahydrofolate reductase (NADH) (EC 1.5.1.54); methylenetetrahydrofolate reductase [NAD(P)H] (EC 1.5.1.20). Genes: SAMN05421732_101630 (A0A1G6H496)
  (6S)-5-methyl-5,6,7,8-tetrahydrofolate + NAD(+) = (6R)-5,10-methylene-5,6,7,8-tetrahydrofolate + NADH + H(+) [RHEA:19821]
Member: methylenetetrahydrofolate dehydrogenase (NADP(+)) (EC 1.5.1.5); methenyltetrahydrofolate cyclohydrolase (EC 3.5.4.9). Genes: folD (SAMN05421732_106125, A0A1G6LEQ0)
  (6R)-5,10-methylene-5,6,7,8-tetrahydrofolate + NADP(+) = (6R)-5,10-methenyltetrahydrofolate + NADPH [RHEA:22812]
  (6R)-5,10-methenyltetrahydrofolate + H2O = (6R)-10-formyltetrahydrofolate + H(+) [RHEA:23700]
